Organism: Flagellimonas hymeniacidonis. Proteins placed by automatic annotation (unreviewed entries).

Member: glucuronate isomerase (EC 5.3.1.12). Genes: uxaC (FVB32_13670, A0A5C8V3K7)
  D-glucuronate = D-fructuronate [RHEA:13049]
  aldehydo-D-galacturonate = keto-D-tagaturonate [RHEA:27702]
Member: mannonate dehydratase (EC 4.2.1.8). Genes: uxuA (FVB32_13685, A0A5C8V3T3)
  D-mannonate = 2-dehydro-3-deoxy-D-gluconate + H2O [RHEA:20097]

Pathway: pentose and glucuronate interconversion (carbohydrate metabolism) in Flagellimonas hymeniacidonis.
